Lipoprotein biosynthesis (diacylglyceryl transfer) in Enterococcus aquimarinus

Class: Protein modification. Proteins placed by automatic annotation (unreviewed entries).

Member: phosphatidylglycerol--prolipoprotein diacylglyceryl transferase (EC 2.5.1.145). Genes: lgt (RU93_GL001453, A0A1L8QVC1)
  L-cysteinyl-[prolipoprotein] + a 1,2-diacyl-sn-glycero-3-phospho-(1'-sn-glycerol) = an S-1,2-diacyl-sn-glyceryl-L-cysteinyl-[prolipoprotein] + sn-glycerol 1-phosphate + H(+) [RHEA:56712]
